Cysteine biosynthesis in Naasia aerilata NBRC 108725

Genome GCF_030296595.1 (Actinomycetota); 2 of 8 orthologous groups present.

- CysE, Serine acetyltransferase (COG1045; EC 2.3.1.30): QUE51_RS05460 (WP_286278601.1, 177 aa)
  L-serine + acetyl-CoA = O-acetyl-L-serine + CoA
- CysK, Cysteine synthase (COG0031; EC 2.5.1.47): QUE51_RS05465 (WP_286278602.1, 311 aa), QUE51_RS07795 (WP_286278954.1, 454 aa)
  O-acetyl-L-serine + hydrogen sulfide = L-cysteine + acetate
Not found in this genome: CysN (COG2895), MET3 (COG2046), CysC (COG0529), CysH (COG0175), CysJ (COG0369), CysI (COG0155)
